Organism: Arabidopsis thaliana
Source: MapMan bin assignment (MapMan store resource 532)

Genes assigned to this bin (2):
- AT1G71300 (Vps52 / Sac2 family)
- POK (Vps52 / Sac2 family)

MapMan bin: Vesicle trafficking > multi-pathway trafficking regulation > vesicle tethering > GARP/EARP complexes > component VPS52/POK
Identifier: 22.5.2.8.2
Parent bin: Vesicle trafficking > multi-pathway trafficking regulation > vesicle tethering > GARP/EARP complexes
